A KEGG organism pathway
Organism: Antarcticibacterium flavum (Prokaryotes > Bacteria > Bacteroidota > Antarcticibacterium)
Derived from the reference map by orthology, which does not show that the pathway is active here.

Reactions
* L-Serine => O-Acetyl-L-serine. L-Serine + Acetyl-CoA <=> O-Acetyl-L-serine + CoA (R00586, EC 2.3.1.30). Catalysed by serine O-acetyltransferase: FHG64_00360.
* Thiosulfate => Sulfate. Thiosulfate + 5 H2O + 8 Ferricytochrome c <=> 2 Sulfate + 8 Ferrocytochrome c + 10 H+ (R10151). Catalysed by S-sulfosulfanyl-L-cysteine sulfohydrolase: FHG64_03295.
* 3'-Phosphoadenylyl sulfate => Adenylyl sulfate. 3'-Phosphoadenylyl sulfate + H2O <=> Adenylyl sulfate + Orthophosphate (R00508, EC 3.1.3.7). Catalysed by bifunctional oligoribonuclease and PAP phosphatase NrnA: FHG64_17065.
* O-Succinyl-L-homoserine + Hydrogen sulfide => Succinate + L-Homocysteine. O-Succinyl-L-homoserine + Hydrogen sulfide <=> L-Homocysteine + Succinate (R01288, EC 2.5.1.-). Catalysed by O-succinylhomoserine sulfhydrylase: FHG64_05520.
* Hydrogen sulfide => Polysulfide. n Hydrogen sulfide + n Quinone <=> Polysulfide + n Hydroquinone (R10152, EC 1.8.5.4). Catalysed by sulfide:quinone oxidoreductase: FHG64_03315.
* Thiosulfate => Sulfite. Thiosulfate + Cyanide ion <=> Sulfite + Thiocyanate (R01931, EC 2.8.1.1). Catalysed by thiosulfate sulfurtransferase: FHG64_03215, FHG64_03220.

This pathway is Sulfur metabolism - Antarcticibacterium flavum.
KEGG pathway afla00920
Class: Metabolism > Energy metabolism

Sulfur is an essential element for life and the metabolism of organic sulfur compounds plays an important role in the global sulfur cycle. Sulfur occurs in various oxidation states ranging from +6 in sulfate to -2 in sulfide (H2S). Sulfate reduction can occur in both an energy consuming assimilatory pathway and an energy producing dissimilatory pathway. The assimilatory pathway, which is found in a wide range of organisms, produces reduced sulfur compounds for the biosynthesis of S-containing amino acids and does not lead to direct excretion of sulfide. In the dissimilatory pathway, which is restricted to obligatory anaerobic bacterial and archaeal lineages, sulfate (or sulfur) is the terminal electron acceptor of the respiratory chain producing large quantities of inorganic sulfide. Both pathways start from the activation of sulfate by reaction with ATP to form adenylyl sulfate (APS). In the assimilatory pathway APS is converted to 3'-phosphoadenylyl sulfate (PAPS) and then reduced to sulfite, and sulfite is further reduced to sulfide by the assimilatory sulfite reductase. In the dissimilatory pathway APS is directly reduced to sulfite, and sulfite is further reduced to sulfide by the dissimilatory sulfite reductase. The capacity for oxidation of sulfur is quite widespread among bacteria and archaea, comprising phototrophs and chemolithoautotrophs. The SOX (sulfur-oxidation) system is a well-known sulfur oxidation pathway and is found in both photosynthetic and non-photosynthetic sulfur-oxidizing bacteria. Green sulfur bacteria and purple sulfur bacteria carry out anoxygenic photosynthesis with reduced sulfur compounds such as sulfide and elemental sulfur, as well as thiosulfate (in some species with the SOX system), as the electron donor for photoautotrophic growth. In some chemolithoautotrophic sulfur oxidizers (such as Thiobacillus denitrificans), it has been suggested that dissimilatory sulfur reduction enzymes operate in the reverse direction, forming a sulfur oxidation pathway from sulfite to APS and then to sulfate.
